Vitamins and Cofactor Biosynthesis in Rhodococcus kyotonensis KB10
Subsystem of EMBL GEMs Rhodococcus kyotonensis KB10, a genome-scale metabolic model of Rhodococcus kyotonensis KB10. It holds 6 reactions and 4 genes.
The model file names no subsystems; reactions are grouped by the subsystem or pathway that their identifiers have in BiGG, VMH, KEGG or MetaCyc, so a group may be only a fragment of its pathway.

reaction | equation | compartment | EC | gene rule | PMID
ACPS: Acyl Carrier Protein Synthase | CoA + H2O -> 2 H+ + Pantetheine 4'-phosphate + Adenosine 3',5'-bisphosphate | cytosol | 3.6.1.- | WP_084423777.1 | -
HMPK2: Hydroxymethylpyrimidine kinase (CTP) | 4-Amino-5-hydroxymethyl-2-methylpyrimidine + CTP -> 4-Amino-2-methyl-5-phosphomethylpyrimidine + CDP + H+ | cytosol | - | WP_068422075.1 | -
HMPK3: Hydroxymethylpyrimidine kinase (UTP) | 4-Amino-5-hydroxymethyl-2-methylpyrimidine + UTP -> 4-Amino-2-methyl-5-phosphomethylpyrimidine + H+ + UDP | cytosol | - | WP_068422075.1 | -
HMPK4: Hydroxymethylpyrimidine kinase (GTP) | 4-Amino-5-hydroxymethyl-2-methylpyrimidine + GTP -> 4-Amino-2-methyl-5-phosphomethylpyrimidine + GDP + H+ | cytosol | - | WP_068422075.1 | -
MECDPDH4: 2C-methyl-D-erythritol 2,4 cyclodiphosphate dehydratase | 2-C-methyl-D-erythritol 2,4-cyclodiphosphate + H+ + Ferredoxin (reduced form 4:2) -> 1-hydroxy-2-methyl-2-(E)-butenyl 4-diphosphate + H2O + Ferredoxin (oxidized form 4:2) | cytosol | - | WP_068429164.1 | -
PPNCL: Phosphopantothenate-cysteine ligase | D-4'-Phosphopantothenate + CTP + L-Cysteine -> N-((R)-4-Phosphopantothenoyl)-L-cysteine + CDP + H+ + Phosphate | cytosol | 6.3.2.5 | WP_068424302.1 | -

Genes: WP_084423777.1, WP_068422075.1, WP_068429164.1, WP_068424302.1